AGORA2 Sneathia sanguinegens CCUG41628, a genome-scale metabolic model of Sneathia sanguinegens CCUG41628: subsystems with one or two reactions

Benzoate degradation
1. 4-hydroxybenzoate oxidoreductase
   4-hydroxybenzoate + Acetate + 2 H+ + NADH <=> trans-4-coumarate + 2 H2O + NAD+  (cytosol)

Tryptophan metabolism
1. Acetyl Coenzyme A C-Acetyltransferase, EC 2.3.1.9
   2 Acetyl-CoA <=> Acetoacetyl-CoA + CoA  (cytosol)
   Genes: AWT65_RS02605 or AWT65_RS02605

Butanoate metabolism
1. acetoin dehydrogenase complex, EC 2.3.1.190
   (R)-Acetoin + CoA + NAD+ <=> Acetaldehyde + Acetyl-CoA + H+ + NADH  (cytosol)
   Genes: AWT65_RS04310 and AWT65_RS04320 and AWT65_RS04315 and AWT65_RS04325

Purine synthesis
1. adenylsuccinate lyase, EC 4.3.2.2
   N6-(1,2-Dicarboxyethyl)-AMP <=> AMP + Fumarate  (cytosol)
   Genes: AWT65_RS02875
2. adenylosuccinate lyase, EC 4.3.2.2
   (S)-2-[5-Amino-1-(5-phospho-D-ribosyl)imidazole-4-carboxamido]succinate <=> 5-Amino-1-(5-Phospho-D-ribosyl)imidazole-4-carboxamide + Fumarate  (cytosol)
   Genes: AWT65_RS02875

Glutathione metabolism
1. Alanyl Aminopeptidase (Cys-Gly), EC 3.4.11.1, 3.4.11.2, 3.4.11.23, 3.4.13.-, 3.4.13.18
   L-cysteinylglycine + H2O => L-cysteine + Glycine  (cytosol)
   Genes: AWT65_RS00335 or AWT65_RS02930 or AWT65_RS04425 or AWT65_RS00025
2. Gamma-glutamyltransferase, EC 2.3.2.2
   L-cysteinylglycine + L-glutamate => Reduced glutathione + H2O  (cytosol)

Heme synthesis
1. Coproporphyrinogen Oxidase (O2 Required), EC 1.3.3.3
   Coproporphyrinogen III + 2 H+ + O2 => 2 CO2 + 2 H2O + Protoporphyrinogen IX  (cytosol)
   Genes: AWT65_RS02900

Vitamin B6 metabolism
1. Erythrose 4-phosphate dehydrogenase, EC 1.2.1.72
   D-Erythrose 4-phosphate + H2O + NAD+ <=> 4-Phospho-D-erythronate + 2 H+ + NADH  (cytosol)
   Genes: AWT65_RS02590
2. Pyridoxine biosynthesis glutamine amidotransferase, EC 2.4.2.-
   Glyceraldehyde 3-phosphate + L-glutamine + D-ribulose 5-phosphate(2-) => L-glutamate + 3 H2O + H+ + phosphate + Pyridoxal 5-phosphate  (cytosol)
   Genes: AWT65_RS00570 or AWT65_RS00565

Nucleotide sugar metabolism
1. Glucose-1-Phosphate Thymidylyltransferase, EC 2.7.7.24
   dTTP + D-Glucose 1-phosphate + H+ => dTDP-glucose(2-) + Diphosphate  (cytosol)
2. DTDPglucose 4, 6-Dehydratase, EC 4.2.1.46
   dTDP-glucose(2-) => dTDP-4-dehydro-6-deoxy-alpha-D-glucose(2-) + H2O  (cytosol)

Urea cycle
1. L-Glutamate 5-Semialdehyde Dehydratase (Spontaneous)
   L-Glutamate 5-semialdehyde => 1-Pyrroline-5-carboxylate + H2O + H+  (cytosol)
2. ornithine carbamoyltransferase, EC 2.1.3.3
   Carbamoyl phosphate + Ornithine <=> L-citrulline + H+ + phosphate  (cytosol)
   Genes: AWT65_RS05515

Glutamate metabolism
1. glutamate racemase, EC 5.1.1.3
   D-Glutamate <=> L-glutamate  (cytosol)
   Genes: AWT65_RS04790

tRNA Charging
1. Glutamyl-tRNA synthetase, EC 6.1.1.17
   ATP + L-glutamate + tRNA (Glu) => AMP + L-Glutamyl-tRNA(Glu) + Diphosphate  (cytosol)
   Genes: AWT65_RS05170

Glyoxylate and dicarboxylate metabolism
1. Phosphoglycolate Phosphatase, EC 3.1.3.18
   2-phosphonatoglycolate(3-) + H2O => glycolate + phosphate  (cytosol)
   Genes: AWT65_RS01490

Oxidative phosphorylation
1. Inorganic Diphosphatase, EC 3.6.1.1
   H2O + Diphosphate => H+ + 2 phosphate  (cytosol)
   Genes: AWT65_RS01245

Plant polysaccharide degradation
1. Raffinose galactohydrolase, EC 3.2.1.22
   H2O + Raffinose => D-Galactose + Sucrose  (cytosol)
2. sucrose hydrolyzing enzyme, EC 3.2.1.26
   H2O + Sucrose => D-Fructose + D-glucose  (cytosol)

Lipoate metabolism
1. RE1944, EC 2.3.1.65
   ATP + Lipoate <=> lipoyl-AMP(1-) + Diphosphate  (cytosol)
   Genes: AWT65_RS04330

ROS detoxification
1. hydrogen peroxide reductase (thioredoxin), EC 1.11.1.7
   Hydrogen peroxide + Reduced thioredoxin => 2 H2O + Oxidized thioredoxin  (cytosol)
   Genes: AWT65_RS02925

Thiamine metabolism
1. thiazole phosphate synthesis
   ATP + L-cysteine + 1-deoxy-D-xylulose 5-phosphate + L-tyrosine => 4-Hydroxy-benzyl alcohol + 4-Methyl-5-(2-phosphoethyl)-thiazole + L-alanine + AMP + CO2 + H2O + H+ + Diphosphate  (cytosol)
   Genes: unknown gene and (AWT65_RS02945 or AWT65_RS03045) and unknown genes
2. Thiamin Pyrophosphokinase (Ec 2.7.6.2)
   ATP + Thiamin => AMP + H+ + Thiamine diphosphate  (cytosol)
   Genes: AWT65_RS05540

Others
1. Peptide-methionine thioredoxin-disulfide S-oxidoreductase
   H2O + Peptide-L-methionine + Oxidized thioredoxin <=> Peptide-L-methionine (R)-S-oxide + Reduced thioredoxin  (cytosol)
   Genes: AWT65_RS02685

Tyrosine metabolism
1. L-Tyrosine ammonia-lyase
   L-tyrosine <=> trans-4-coumarate + Ammonium  (cytosol)
2. Tyrosine Transaminase, EC 2.6.1.1, 2.6.1.5, 2.6.1.57, 2.6.1.9
   2-Oxoglutarate + L-tyrosine <=> 3-(4-hydroxyphenyl)pyruvate + L-glutamate  (cytosol)
   Genes: AWT65_RS02730 or AWT65_RS02650

Unassigned
1. ATP:(R)-Glycerate 3-Phosphotransferase Ec:2.7.1.31
   ATP + D-glycerate => 3-Phospho-D-glycerate + ADP + H+  (cytosol)
   Genes: AWT65_RS00855